PpGpp biosynthesis in Marilutibacter maris

Class: Purine metabolism. Proteins placed by automatic annotation (unreviewed entries).

Sub-pathway: ppGpp from GDP
Step 1 of 1: guanosine-3',5'-bis(diphosphate) 3'-diphosphatase (EC 3.1.7.2). Genes: C9I47_2723 (A0A2U9TFK3)
  guanosine 3',5'-bis(diphosphate) + H2O = GDP + diphosphate + H(+) [RHEA:14253]
